Protein processing in endoplasmic reticulum - Sulfurospirillum barnesii
KEGG pathway sba04141
Organism: Sulfurospirillum barnesii (Prokaryotes > Bacteria > Campylobacterota > Sulfurospirillum)
Projected from a reference pathway through KEGG orthologs, so not all of it need apply to this organism.
Class: Genetic Information Processing > Folding, sorting and degradation

## Genes
  Sulba_1469: molecular chaperone of HSP90 family [K04079]
  Sulba_0437: molecular chaperone (small heat shock protein) [K13993]
